A KEGG organism pathway
Organism: Halosquirtibacter laminarini (Prokaryotes > Bacteria > Bacteroidota > Halosquirtibacter)
The steps and any description are KEGG's general ones. This genome's genes are matched to them by orthology.
Only part of this genome's gene assignments is listed here.

[Interactions and regulation (reference wiring, genes placed by orthology)]
* beta-Lactam antibiotics inhibits K4L44_09135 [mrcA], mrdA, K4L44_12200 [ftsI] and the complex of K4L44_00660 [acrB] + K4L44_04520 [acrA]/K4L44_07420 [acrA] + K4L44_08795 [tolC]/K4L44_12370 [tolC]/K4L44_14540 [tolC].

[Genes]
* K4L44_04520: efflux RND transporter periplasmic adaptor subunit [K03585]
* K4L44_07420: efflux RND transporter periplasmic adaptor subunit [K03585]
* K4L44_12200: transpeptidase family protein [K03587; EC 3.4.16.4]
* K4L44_09135: PBP1A family penicillin-binding protein [K05366; EC 2.4.99.28, 3.4.16.4]
* mrdA (K4L44_01130): penicillin-binding protein 2 [K05515; EC 3.4.16.4]
* K4L44_08795: TolC family protein [K12340]
* K4L44_12370: TolC family protein [K12340]
* K4L44_14540: TolC family protein [K12340]
* K4L44_00660: efflux RND transporter permease subunit [K18138]

The pathway described above: beta-Lactam resistance - Halosquirtibacter laminarini
KEGG pathway hlam01501
Class: Human Diseases > Drug resistance: antimicrobial

The beta-lactam antibiotics are the most widely used group of antibiotics, which exert their effect by interfering with the structural crosslinking of peptidoglycans in bacterial cell walls. Over the past decades, a rapid increase in the number of beta-lactam-resistant clinical isolates is observed. Bacterial resistance to beta-lactam antibiotics can be achieved by any of the following strategies: producing inactivating enzymes called beta-lactamases, altering the beta-lactam targets of penicillin-binding proteins (PBPs), reducing transport of beta-lactams into the periplasmic space via changes in porins, and using the mechanisms for exclusion of beta-lactams by way of efflux pumps. Resistance may result from intrinsic properties of organisms, through gene mutations, and through plasmid- and transposon-specified genes.
